Cytoskeleton organisation > microfilament network > actin organisation > regulator protein (CAP1)
Cardamine hirsuta, MapMan bin assignment (PLAZA 5.0)

Identifier: 20.2.3.2
Parent bin: Cytoskeleton organisation > microfilament network > actin organisation

Genes assigned to this bin (1):
- CARHR242770
